RNA processing > organelle machinery > RNA modification > C-to-U RNA editing > PPR-type RNA editing factor activities > RNA editing factor (OTP82)
Spirodela polyrhiza, MapMan bin assignment (MapMan store resource 545)

Identifier: 16.6.2.2.4.52
Parent bin: RNA processing > organelle machinery > RNA modification > C-to-U RNA editing > PPR-type RNA editing factor activities

Genes assigned to this bin (1):
- spipo21g0004300
